# Sulfur metabolism - Pseudoalteromonas shioyasakiensis
KEGG pathway psho00920
Organism: Pseudoalteromonas shioyasakiensis (Prokaryotes > Bacteria > other Gammaproteobacteria > Pseudoalteromonas)
Projected from a reference pathway through KEGG orthologs, so not all of it need apply to this organism.
Class: Metabolism > Energy metabolism

[Cysteine biosynthesis, serine => cysteine (module M00021, complete in this genome)]
(1) L-Serine => O-Acetyl-L-serine. L-Serine + Acetyl-CoA <=> O-Acetyl-L-serine + CoA (R00586, EC 2.3.1.30). Catalysed by serine O-acetyltransferase: cysE (KQ246_10510).
(2) O-Acetyl-L-serine + Hydrogen sulfide => L-Cysteine. O-Acetyl-L-serine + Hydrogen sulfide <=> L-Cysteine + Acetate (R00897, EC 2.5.1.47). Catalysed by cysteine synthase: cysK (KQ246_03690).

[Assimilatory sulfate reduction, sulfate => H2S (module M00176, partly present)]
(1) Sulfate <=> Adenylyl sulfate. ATP + Sulfate <=> Diphosphate + Adenylyl sulfate (R00529, EC 2.7.7.4). Catalysed by sulfate adenylyltransferase subunit 1: cysN (KQ246_15825); sulfate adenylyltransferase subunit 2: cysD (KQ246_15830).
(2) Adenylyl sulfate => 3'-Phosphoadenylyl sulfate. ATP + Adenylyl sulfate <=> ADP + 3'-Phosphoadenylyl sulfate (R00509, EC 2.7.1.25). Catalysed by adenylylsulfate kinase: cysC (KQ246_15815).
(3) 3'-Phosphoadenylyl sulfate => Sulfite. Thioredoxin + 3'-Phosphoadenylyl sulfate <=> Thioredoxin disulfide + Sulfite + Adenosine 3',5'-bisphosphate (R02021, EC 1.8.4.8). Catalysed by phosphoadenosine phosphosulfate reductase: KQ246_15135.
(4) Sulfite <=> Hydrogen sulfide. Hydrogen sulfide + 3 NADP+ + 3 H2O <=> Sulfite + 3 NADPH + 3 H+ (R00858, EC 1.8.1.2). Catalysed by sulfite reductase (NADPH) flavoprotein alpha-component: KQ246_15125.

[Further reactions]
  3'-Phosphoadenylyl sulfate => Adenylyl sulfate. 3'-Phosphoadenylyl sulfate + H2O <=> Adenylyl sulfate + Orthophosphate (R00508, EC 3.1.3.7). Catalysed by 3'(2'), 5'-bisphosphate nucleotidase: cysQ (KQ246_15085), cysQ (KQ246_15810).
  O-Succinyl-L-homoserine + Hydrogen sulfide => Succinate + L-Homocysteine. O-Succinyl-L-homoserine + Hydrogen sulfide <=> L-Homocysteine + Succinate (R01288, EC 2.5.1.48). Catalysed by cystathionine gamma-synthase: metB (KQ246_16630).
  Thiosulfate => Sulfite. Thiosulfate + Cyanide ion <=> Sulfite + Thiocyanate (R01931, EC 2.8.1.1). Catalysed by thiosulfate/3-mercaptopyruvate sulfurtransferase: KQ246_11635; thiosulfate sulfurtransferase: glpE (KQ246_11275).
  L-Homoserine => O-Succinyl-L-homoserine. Succinyl-CoA + L-Homoserine <=> CoA + O-Succinyl-L-homoserine (R01777, EC 2.3.1.46). Catalysed by homoserine O-acetyltransferase/O-succinyltransferase: KQ246_13670; homoserine O-succinyltransferase/O-acetyltransferase: metA (KQ246_01365).

[Modules complete in this genome]
  Cysteine biosynthesis, serine => cysteine (M00021)
